Triacylglycerol biosynthesis in Solihabitans fulvus

Class: Glycerolipid metabolism. Proteins placed by automatic annotation (unreviewed entries).

Member: diacylglycerol O-acyltransferase (EC 2.3.1.20). Genes: F0L68_19365 (A0A5B2XB67)
  an acyl-CoA + a 1,2-diacyl-sn-glycerol = a triacyl-sn-glycerol + CoA [RHEA:10868]
